One subsystem of 2060066.9 (emmamglass/ProbioticsAndWomensHealth), a genome-scale metabolic model of Chimaeribacter arupi: 4 reactions and 5 genes.
The model file names no subsystems; reactions are grouped by the subsystem or pathway that their identifiers have in BiGG, VMH, KEGG or MetaCyc, so a group may be only a fragment of its pathway.
Gene identifiers with a prefix, such as smar:SM39_4246, appear to be sequence matches in KEGG and can belong to other species.

1. 3-hydroxy-5-methylhex-4-enoyl-CoA hydro-lyase, EC 4.2.1.-, 4.2.1.17
   (2E)-5-Methylhexa-2,4-dienoyl-CoA + H2O ⇌ 3-Hydroxy-5-methylhex-4-enoyl-CoA  (cytosol)
   Genes: smar:SM39_4246 or srz:AXX16_1906

2. 3-hydroxy-5-methylhex-4-enoyl-CoA:NAD+ oxidoreductase, EC 1.1.1.35
   3-Hydroxy-5-methylhex-4-enoyl-CoA + NAD ⇌ 5-Methyl-3-oxo-4-hexenoyl-CoA + NADH + H+  (cytosol)
   Genes: smar:SM39_4246 or srz:AXX16_1906

3. 3-methylcrotonyl-CoA:acetyl-CoA C-acyltransferase, EC 2.3.1.-, 2.3.1.16
   CoA + 5-Methyl-3-oxo-4-hexenoyl-CoA ⇌ Acetyl-CoA + Dimethylacryloyl-CoA  (cytosol)
   Genes: serm:CLM71_14555 or eame:GXP68_06420 or sfw:WN53_09775

4. 7-methyl-3-oxo-6-octenoyl-CoA:acetyl-CoA C-acyltransferase, EC 2.3.1.-, 2.3.1.16
   7-Methyl-3-oxo-6-octenoyl-CoA + CoA ⇌ 5-Methylhex-4-enoyl-CoA + Acetyl-CoA  (cytosol)
   Genes: serm:CLM71_14555 or eame:GXP68_06420 or sfw:WN53_09775

Genes: smar:SM39_4246, srz:AXX16_1906, serm:CLM71_14555, eame:GXP68_06420, sfw:WN53_09775

Subsystem: Geraniol degradation